Taurine and hypotaurine metabolism - Prunus persica (peach)
KEGG pathway pper00430
Organism: Prunus persica (peach) (Eukaryotes > Plants > Eudicots > Rose family)
Projected from a reference pathway through KEGG orthologs, so not all of it need apply to this organism.
Class: Metabolism > Metabolism of other amino acids

Reactions
  L-Cysteate => Taurine. L-Cysteate <=> Taurine + CO2 (R01682, EC 4.1.1.15). Catalysed by glutamate decarboxylase: 18775971, 18783305, 18793981.
  Taurine => 5-L-Glutamyl-taurine. (5-L-Glutamyl)-peptide + Taurine <=> Peptide + 5-L-Glutamyl-taurine (R01687, EC 2.3.2.2). Catalysed by gamma-glutamyltranspeptidase / glutathione hydrolase / leukotriene-C4 hydrolase: 18772755, 18771318.
  3-Sulfino-L-alanine => Hypotaurine. 3-Sulfino-L-alanine <=> Hypotaurine + CO2 (R02466, EC 4.1.1.15). Catalysed by glutamate decarboxylase: 18775971, 18783305, 18793981.
  Hypotaurine => Taurine. Hypotaurine + NADPH + H+ + Oxygen <=> Taurine + NADP+ + H2O (R12959, EC 1.8.1.-). Catalysed by dimethylaniline monooxygenase (N-oxide forming) / hypotaurine monooxygenase: 18766783, 18771117, 18766759, 18791095.

Compounds on the reference map, across all species
Pyruvate; Acetyl-CoA; L-Glutamate; 2-Oxoglutarate; Acetate; L-Alanine; Acetaldehyde; Sulfite; L-Cysteine; Acetyl phosphate; Taurine; L-Cysteate; Hypotaurine; Sulfoacetaldehyde; 3-Sulfino-L-alanine; Cysteamine; Taurocyamine; N-Phosphotaurocyamine; Taurocholate; 2-Hydroxyethanesulfonate; 5-L-Glutamyl-taurine; Aminoacetaldehyde; Sulfoacetate; Sulfoacetyl-CoA

Related pathways
  Cysteine and methionine metabolism; Cyanoamino acid metabolism; Glutathione metabolism; Pyruvate metabolism; Sulfur metabolism
